# Vancomycin resistance - Gimesia algae
KEGG pathway gax01502
Organism: Gimesia algae (Prokaryotes > Bacteria > Planctomycetota > Gimesia)
The steps and any description are KEGG's general ones. This genome's genes are matched to them by orthology.
Only part of this genome's gene assignments is listed here.
Class: Human Diseases > Drug resistance: antimicrobial

## Genes
mraY (Pan161_10310): phospho-N-acetylmuramoyl-pentapeptide-transferase [K01000; EC 2.7.8.13]
ddl (Pan161_01470): D-alanine-D-alanine ligase [K01921; EC 6.3.2.4]
murF (Pan161_10320): UDP-N-acetylmuramoyl-tripeptide--D-alanyl-D-alanine ligase [K01929; EC 6.3.2.10]
